EMBL GEMs Ruegeria pomeroyi DSS 3, a genome-scale metabolic model of Ruegeria pomeroyi DSS 3: subsystems with one or two reactions
The model file names no subsystems; reactions are grouped by the subsystem or pathway that their identifiers have in BiGG, VMH, KEGG or MetaCyc, so a group may be only a fragment of its pathway.

Benzoate degradation
- CoA + 3-Oxoadipyl-CoA -> Acetyl-CoA + Succinyl-CoA in the cytosol. 3-oxoadipyl-CoA thiolase (EC 2.3.1.174), encoded by WP_011046087.1 or WP_011046507.1.

Urea cycle and metabolism of amino groups
- 4-Aminobutanal + H2O + NADP+ -> 4-Aminobutanoate + 2 H+ + NADPH in the cytosol. 4-Aminobutyraldehyde:NAD+ oxidoreductase (EC 1.2.1.3), encoded by WP_011049051.1.

Purine metabolism (De novo)
- 5-amino-1-(5-phospho-D-ribosyl)imidazole + ATP + CO2 + H2O -> 5-amino-1-(5-phospho-D-ribosyl)imidazole-4-carboxylate + ADP + 2 H+ + Phosphate in the cytosol. Phosphoribosylaminoimidazole carboxylase  ATP dependent, encoded by WP_011046641.1 and WP_011046642.1.

Stickland Reaction
- 2-Oxoglutarate + D-Alanine <-> D-Glutamate + Pyruvate in the cytosol. D-alanine transaminase (EC 2.6.1.21), encoded by WP_011049284.1.

Glycerolipid metabolism
- D-Glyceraldehyde + H+ + NADPH -> Glycerol + NADP+ in the cytosol. Alcohol dehydrogenase  glycerol  NADP (EC 1.1.1.72), encoded by WP_011047037.1 or WP_011047170.1.
- D-Glyceraldehyde + H2O + NAD+ -> (R)-Glycerate + 2 H+ + NADH in the cytosol. D-Glyceraldehyde dehydrogenase (EC 1.2.1.3), encoded by WP_011048410.1 or WP_011049051.1.

Redox Metabolism
- Hydrogen peroxide + Methanol -> Formaldehyde + 2 H2O in the cytosol. Peroxidase (multiple substrates) (EC 1.11.1.7), encoded by WP_011241845.1.
- Formaldehyde + H2O + NAD+ -> Formate + 2 H+ + NADH in the cytosol. Aldehyde dehydrogenase  formaldehyde  NAD (EC 1.2.1.46), encoded by WP_011048410.1 or WP_011242207.1.

Alternate Carbon and Nitrogen source, Amines and Polyamines Metabolism
- Betaine aldehyde + H2O + NADP+ -> Glycine betaine + 2 H+ + NADPH in the cytosol. Betaine-aldehyde dehydrogenase (EC 1.2.1.8), encoded by WP_011045857.1 or WP_011048410.1.
- H2O + Choline sulfate -> Choline + H+ + Sulfate in the cytosol. CHOLINE-SULFATASE-RXN (EC 3.1.6.6), encoded by WP_011046830.1.

Aromatic Compounds Degradation, Toluene Pathway
- O2 + Catechol -> 2-Hydroxymuconate semialdehyde in the cytosol. Catechol 2 3 dioxygenase (EC 1.13.11.2), encoded by WP_011046431.1.
- H2O + 2-Hydroxymuconate semialdehyde -> Formate + 2 H+ + 2-Oxopent-4-enoate in the cytosol. 2 hydroxymuconic semi aldehyde (EC 3.7.1.9), encoded by WP_044027931.1.

Other Amino Acid Metabolism
- Choline + NAD+ -> Betaine aldehyde + H+ + NADH in the cytosol. Choline dehydrogenase (EC 1.1.1.1), encoded by WP_011046835.1 or WP_011242163.1.
- L-Alanine + Reduced glutathione -> Cys-Gly + 5 L Glutamyl L alanine in the cytosol. G glutamyltransferase (EC 2.3.2.2), encoded by WP_011046384.1 and WP_011049094.1.

Folate biosynthesis
- Dihydroneopterin -> Glycolaldehyde + 2 Amino 4 hydroxy 6 hydroxymethyl 7 8 dihydropteridine in the cytosol. Dihydroneopterin aldolase, no gene assigned.
- 4-Aminobenzoate + 2 Amino 4 hydroxy 6 hydroxymethyl 7 8 dihydropteridine -> Dihydropteroate + H2O in the cytosol. Dihydropteroate synthase, encoded by WP_044028067.1.

Phenylacetyl-CoA pathway
- CoA + 2 H2O + 1,2-Dihydroxy-1,2-dihydrophenylacetyl-CoA -> (3S)-3-Hydroxyadipyl-CoA + Acetyl-CoA + H+ + H2 in the cytosol. 1,2-Dihydroxy-1,2-dihydrophenylacetyl-CoA Hydratase/Isomerase/Ketothiolase complex, encoded by WP_011046484.1 and WP_011046489.1 and WP_011046507.1.

Methane metabolism
- Formate + NAD+ -> CO2 + NADH in the cytosol. Formate dehydrogenase (EC 1.2.1.2), encoded by (WP_011047578.1 and WP_044027802.1) or (WP_011048873.1 and WP_044027802.1).

Wood Ljungadhl Pathway
- CO2 + H+ + Ferredoxin (reduced form 4:2) -> Formate + Ferredoxin (oxidized form 4:2) in the cytosol. Formate Dehydrogenase(Ferredoxin dependent), encoded by WP_011047293.1.

Phosphate and sulfur
- O2 + Flavin mononucleotide reduced + Hexanesulfonate -> FMN + H+ + H2O + Sulfite + Hexanal in the cytosol. FMN dependent monooxygenase  hexanesulfonate, no gene assigned.
- O2 + Taurine + Flavin mononucleotide reduced -> FMN + H+ + H2O + Sulfite + Aminoacetaldehyde in the cytosol. FMN dependent monooxygenase  taurine, no gene assigned.

Membrane bioenergetics
- FMN + H+ + NADPH -> NADP+ + Flavin mononucleotide reduced in the cytosol. FMN reductase  NADPH dependent, no gene assigned.

Photosynthesis
- H+ + NADP+ + 2 Reduced ferredoxin <-> NADPH + 2 Oxidized ferredoxin in the cytosol. Ferredoxin---NADP+ reductase (EC 1.18.1.2), no gene assigned.

One carbon pool by folate
- 5,6,7,8-Tetrahydrofolate + S Aminomethyldihydrolipoylprotein -> 5,10-Methylenetetrahydrofolate + Ammonium + Dihydrolipolprotein in the cytosol. Glycine cleavage complex (EC 2.1.2.10), encoded by WP_011046386.1 or WP_030003205.1 or (WP_011049079.1 and WP_044029497.1).

Glyoxylate and dicarboxylate metabolism
- Glycolate + O2 -> Glyoxylate + Hydrogen peroxide in the cytosol. Glycolate oxidase (EC 1.1.3.15), encoded by WP_011049161.1 and WP_011049162.1 and WP_011049163.1.
- Glyoxylate + H2O + NAD+ -> 2 H+ + NADH + Oxalate in the cytosol. Glyoxylate oxidase, encoded by WP_011048410.1 or WP_011049051.1.

Glyoxylate Metabolism
- Glyoxylate + H+ + NADH -> Glycolate + NAD+ in the cytosol. Glycolate dehydrogenase (NAD) (EC 1.1.1.79), encoded by WP_011046662.1 or WP_011048125.1 or WP_030003166.1.
- Glyoxylate + H+ + NADPH -> Glycolate + NADP+ in the cytosol. Glycolate dehydrogenase (NADP) (EC 1.1.1.79), encoded by WP_011046662.1 or WP_030003166.1.

Calvin cycle/Pentose phosphate pathway
- (R)-S-Lactoylglutathione <-> Reduced glutathione + Methylglyoxal in the cytosol. Glyoxalase I; Ni-dependent (EC 4.4.1.5), encoded by WP_011047011.1.

Purine metabolism
- Guanosine + H2O -> Guanine + D-Ribose in the cytosol. Gnnuc (EC 3.2.2.8), encoded by WP_011048179.1.

Glutathione metabolism
- 2 Reduced glutathione + Hydrogen peroxide -> Oxidized glutathione + 2 H2O in the cytosol. Glutathione peridoxase (EC 1.11.1.9), encoded by WP_011049420.1.
- ATP + 2 H2O + 5-Oxoproline -> ADP + L-Glutamate + H+ + Phosphate in the cytosol. 5-Oxoproline amidohydrolase (ATP-hydrolysing) (ir) (EC 3.5.2.9), encoded by WP_011047209.1.

Butanoate metabolism
- CO2 + H2O <-> H+ + Bicarbonate in the cytosol. HCO3 equilibration reaction (EC 4.2.1.1), spontaneous (no gene).

Terpenoid backbone biosynthesis
- Hydroxymethylglutaryl CoA -> Acetoacetate + Acetyl-CoA in the cytosol. Hydroxymethylglutaryl-CoA lyase (EC 4.1.3.4), encoded by WP_011048487.1.

Fatty acid elongation
- Acetyl-CoA + 20 H+ + 7 Malonyl-CoA + 14 NADPH -> 7 CO2 + 8 CoA + 6 H2O + Hexadecanoate (n-C16:0) + 14 NADP+ in the cytosol. B-ketoacyl synthetase (palmitate, n-C16:0) (EC 2.3.1.85), encoded by WP_011047663.1 and WP_011048202.1.

Channel-type facilitator
- Potassium [cytosol] + H+ [extracellular space] -> H+ [cytosol] + Potassium [extracellular space]. Potassium transport out via proton antiport, encoded by WP_011048593.1 or WP_011048594.1 or WP_011048595.1 or WP_011048598.1 or WP_044029314.1.
- Nitrite [cytosol] -> Nitrite [extracellular space]. Nitrite transport, extracellular, encoded by WP_011049164.1.

Starch and sucrose metabolism
- H2O + Maltose -> 2 D-Glucose in the cytosol. Alpha glucosidase (EC 3.2.1.20), no gene assigned.

Inositol phosphate metabolism
- D-Glucose 6-phosphate -> 1D-myo-Inositol 1-phosphate in the cytosol. Myo Inositol 1 phosphate synthase (EC 5.5.1.4), encoded by WP_011048585.1 or WP_044028964.1.

1 2 Propanediol Catabolism
- CoA + NAD+ + Propanal <-> H+ + NADH + Propanoyl-CoA in the cytosol. Methylmalonate-semialdehyde dehydrogenase (propanol) (EC 1.2.1.87), encoded by WP_011047925.1.

Inositol Metabolism
- CoA + Malonate semialdehyde + NAD+ -> Acetyl-CoA + CO2 + NADH in the cytosol. Methylmalonate-semialdehyde dehydrogenase (malonic semialdehyde) (EC 1.2.1.27), encoded by WP_011047925.1.

Other
- H+ + Ammonia <-> Ammonium in the cytosol. Ammomnium proton dissociation, spontaneous (no gene).

Biomass and maintenance functions
- ATP + H2O -> ADP + H+ + Phosphate in the cytosol. Nucleoside-triphosphatase (ATP) (EC 3.6.4.9), encoded by WP_011045815.1 or WP_011048270.1 or WP_044029341.1.
- ATP + H2O -> ADP + H+ + Phosphate in the cytosol. ATP maintenance requirement (EC 3.6.1.15, 3.6.1.3, 3.6.1.5), spontaneous (no gene).

Aromatic Acid Breakdown
- Phenylacetic acid [extracellular space] <-> Phenylacetic acid [periplasm]. Phenylacetic acid transport via outer membrane porin, encoded by WP_011046601.1.

Gluconeogenesis
- H+ + Pyruvate + Lipoamide -> CO2 + S-Acetyldihydrolipoamide in the cytosol. Pyruvate dehydrogenase (lipoamide) (EC 1.2.4.1), encoded by WP_011047944.1 or WP_011242096.1.
- CoA + S-Acetyldihydrolipoamide <-> Acetyl-CoA + Dihydrolipoamide in the cytosol. Pyruvate dehydrogenase (dihydrolipoamide) reversible (EC 2.3.1.12), no gene assigned.

Phenylalanine metabolism
- H2 + O2 + Phenylacetyl-CoA -> 1,2-Dihydroxy-1,2-dihydrophenylacetyl-CoA in the cytosol. Phenylacetyl-CoA oxygenase/reductase, encoded by WP_011046502.1 and WP_011046503.1 and WP_011046504.1 and WP_011046505.1 and WP_011046506.1.

Respiration
- ATP + Diphosphate -> ADP + Inorganic triphosphate in the cytosol. Polyphosphate kinase, encoded by WP_011045992.1.
- ATP + Phosphate -> ADP + Diphosphate in the cytosol. Polyphosphate kinase, encoded by WP_011045992.1.

Vitamin B6 metabolism
- O2 + Pyridoxine -> Hydrogen peroxide + Pyridoxal in the cytosol. Pyridoxine oxidase (EC 1.4.3.5), encoded by WP_030003218.1.

Pyridoxine Metabolism
- 2 Hydrogen peroxide + Pyridoxamine -> 2 H2O + Ammonium + 0.5 O2 + Pyridoxal in the cytosol. Pyridoxal oxidase (EC 1.4.3.5), encoded by WP_030003218.1.

PEP-dependent transporter
- Phosphoenolpyruvate [cytosol] + D-Sorbitol [extracellular space] -> Pyruvate [cytosol] + D-Sorbitol 6-phosphate [cytosol]. D-sorbitol transport via PEP:Pyr PTS, no gene assigned.

Secondary transporters
- H+ [extracellular space] + D-Sorbitol [extracellular space] -> H+ [cytosol] + D-Sorbitol [cytosol]. D sorbitol transport in via proton symport, no gene assigned.

Alanine, aspartate and glutamate metabolism
- Pyruvate + L-Serine <-> L-Alanine + Hydroxypyruvate in the cytosol. Serine-pyruvate aminotransferase (EC 2.6.1.51), encoded by WP_011047108.1 or WP_011241925.1.

Oxidoreduction of electron transfer metabolites
- H+ + NADPH + Succinyl-CoA <-> CoA + NADP+ + Succinic semialdehyde in the cytosol. Succinyl-coA reductase (NADPH) (EC 1.2.1.76), encoded by WP_044028714.1.

SUCC transport
- ATP [cytosol] + H2O [cytosol] + Succinate [extracellular space] -> ADP [cytosol] + H+ [cytosol] + Phosphate [cytosol] + Succinate [cytosol]. Succinate transport via ABC system, encoded by WP_011242028.1.

Cofactor and Prosthetic Group Metabolism
- Hydrogen peroxide + Reduced thioredoxin -> 2 H2O + Oxidized thioredoxin in the cytosol. Hydrogen peroxide reductase (thioredoxin) (EC 1.11.1.16), encoded by (WP_011046203.1 and WP_011047950.1) or (WP_011047950.1 and WP_011049545.1).

ATP-driven transport
- ATP [cytosol] + H2O [cytosol] + L-Threonine [extracellular space] -> ADP [cytosol] + H+ [cytosol] + Phosphate [cytosol] + L-Threonine [cytosol]. L-threonine transport via ABC system, encoded by (WP_011047564.1 and WP_011047565.1 and WP_011047582.1 and WP_011048975.1 and WP_011242079.1) or (WP_011047565.1 and WP_011047566.1 and WP_011047581.1 and WP_011049383.1 and WP_044028707.1).

Pyrimidine metabolism
- DUMP + H+ + 5,10-Methylenetetrahydrofolate + NADPH -> DTMP + NADP+ + 5,6,7,8-Tetrahydrofolate in the cytosol. Thymidylate synthase (FAD dependent) (EC 2.1.1.148), encoded by WP_030003195.1.

Thiamine metabolism
- H2O + Thiamin -> 4-Amino-5-hydroxymethyl-2-methylpyrimidine + 4-Methyl-5-(2-hydroxyethyl)-thiazole + H+ in the cytosol. Thiaminase (EC 3.5.99.2), encoded by WP_044027739.1.

Tryptophan metabolism
- 2-Oxoglutarate + L-Tryptophan <-> L-Glutamate + Indolepyruvate in the cytosol. Tryptophan transaminase (EC 2.6.1.27), encoded by WP_011046954.1 or WP_011047425.1 or WP_011047867.1 or WP_011049242.1 or WP_011049398.1 or WP_011242152.1.

UREA CYCLE
- 2 H+ + H2O + Urea -> CO2 + 2 Ammonium in the cytosol. Urease (EC 3.5.1.5), encoded by (WP_011047447.1 and WP_011047448.1 and WP_011047449.1) or (WP_011047446.1 and WP_011047447.1 and WP_011047448.1 and WP_011047449.1 and WP_011047450.1 and WP_011047451.1 and WP_011047452.1).

Transport, ABC system
- ATP [cytosol] + H2O [cytosol] + Urea [periplasm] -> ADP [cytosol] + H+ [cytosol] + Phosphate [cytosol] + Urea [cytosol]. Urea transport via ABC system (periplasm), encoded by WP_011047441.1 and WP_011047442.1 and WP_011047443.1 and WP_011047667.1 and WP_044029188.1.